Glycerolipid metabolism - Thermovirga lienii
KEGG pathway tli00561
Organism: Thermovirga lienii (Prokaryotes > Bacteria > Synergistota > Thermovirga)
Projected from a reference pathway through KEGG orthologs, so not all of it need apply to this organism.
Class: Metabolism > Lipid metabolism

Reactions
* 1-Acyl-sn-glycerol 3-phosphate => Phosphatidate. Phosphatidate + CoA <=> 1-Acyl-sn-glycerol 3-phosphate + Acyl-CoA (R02241, EC 2.3.1.51). Catalysed by 1-acyl-sn-glycerol-3-phosphate acyltransferase: Tlie_1127.
* Acyl phosphate + sn-Glycerol 3-phosphate => 1-Acyl-sn-glycerol 3-phosphate. Acyl phosphate + sn-Glycerol 3-phosphate <=> 1-Acyl-sn-glycerol 3-phosphate + Orthophosphate (R12241, EC 2.3.1.275). Catalysed by acyl phosphate:glycerol-3-phosphate acyltransferase: Tlie_1405.
* 1,2-Diacyl-sn-glycerol => 3-D-Glucosyl-1,2-diacylglycerol. UDP-glucose + 1,2-Diacyl-sn-glycerol <=> UDP + 3-D-Glucosyl-1,2-diacylglycerol (R02689, EC 2.4.1.315). Catalysed by processive 1,2-diacylglycerol beta-glucosyltransferase: Tlie_1885.
* 3-D-Glucosyl-1,2-diacylglycerol => Diglucosyldiacylglycerol. 3-D-Glucosyl-1,2-diacylglycerol + UDP-glucose <=> Diglucosyldiacylglycerol + UDP (R04377, EC 2.4.1.315). Catalysed by processive 1,2-diacylglycerol beta-glucosyltransferase: Tlie_1885.
* Glycerol <=> Glycerone. Glycerol + NAD+ <=> Glycerone + NADH + H+ (R01034, EC 1.1.1.6). Catalysed by glycerol dehydrogenase: Tlie_0212.
* Acyl-[acyl-carrier protein] => Acyl phosphate. Acyl-[acyl-carrier protein] + Orthophosphate <=> Acyl phosphate + Acyl-carrier protein (R12240, EC 2.3.1.274). Catalysed by phosphate acyltransferase: Tlie_1105.
